One subsystem of EMBL GEMs Kaistia soli DSM 19436, a genome-scale metabolic model of Kaistia soli DSM 19436: 150 reactions and 128 genes (part 1 of 2).
The model file names no subsystems; reactions are grouped by the subsystem or pathway that their identifiers have in BiGG, VMH, KEGG or MetaCyc, so a group may be only a fragment of its pathway.

1. 2-Acyl-sn-glycero-3-phosphoethanolamine (n-C12:0) transporter via facilitated diffusion (periplasm)
   2-Acyl-sn-glycero-3-phosphoethanolamine (n-C12:0) [periplasm] => 2-Acyl-sn-glycero-3-phosphoethanolamine (n-C12:0) [cytosol]

2. 2-Acyl-sn-glycero-3-phosphoethanolamine (n-C14:0) transporter via facilitated diffusion (periplasm)
   2-Acyl-sn-glycero-3-phosphoethanolamine (n-C14:0) [periplasm] => 2-Acyl-sn-glycero-3-phosphoethanolamine (n-C14:0) [cytosol]

3. 2-Acyl-sn-glycero-3-phosphoethanolamine (n-C14:1) transporter via facilitated diffusion (periplasm)
   2-Acyl-sn-glycero-3-phosphoethanolamine (n-C14:1) [periplasm] => 2-Acyl-sn-glycero-3-phosphoethanolamine (n-C14:1) [cytosol]

4. 2-Acyl-sn-glycero-3-phosphoethanolamine (n-C16:1) transporter via facilitated diffusion (periplasm)
   2-Acyl-sn-glycero-3-phosphoethanolamine (n-C16:1) [periplasm] => 2-Acyl-sn-glycero-3-phosphoethanolamine (n-C16:1) [cytosol]

5. 2-Acyl-sn-glycero-3-phosphoethanolamine (n-C18:1) transporter via facilitated diffusion (periplasm)
   2-Acyl-sn-glycero-3-phosphoethanolamine (n-C18:1) [periplasm] => 2-Acyl-sn-glycero-3-phosphoethanolamine (n-C18:1) [cytosol]

6. 2-Acyl-sn-glycero-3-phosphoglycerol (n-C12:0) transporter via facilitated diffusion (periplasm)
   2-Acyl-sn-glycero-3-phosphoglycerol (n-C12:0) [periplasm] => 2-Acyl-sn-glycero-3-phosphoglycerol (n-C12:0) [cytosol]

7. 2-Acyl-sn-glycero-3-phosphoglycerol (n-C14:0) transporter via facilitated diffusion (periplasm)
   2-Acyl-sn-glycero-3-phosphoglycerol (n-C14:0) [periplasm] => 2-Acyl-sn-glycero-3-phosphoglycerol (n-C14:0) [cytosol]

8. 2-Acyl-sn-glycero-3-phosphoglycerol (n-C14:1) transporter via facilitated diffusion (periplasm)
   2-Acyl-sn-glycero-3-phosphoglycerol (n-C14:1) [periplasm] => 2-Acyl-sn-glycero-3-phosphoglycerol (n-C14:1) [cytosol]

9. 2-Acyl-sn-glycero-3-phosphoglycerol (n-C16:0) transporter via facilitated diffusion (periplasm)
   2-Acyl-sn-glycero-3-phosphoglycerol (n-C16:0) [periplasm] => 2-Acyl-sn-glycero-3-phosphoglycerol (n-C16:0) [cytosol]

10. 2-Acyl-sn-glycero-3-phosphoglycerol (n-C16:1) transporter via facilitated diffusion (periplasm)
   2-Acyl-sn-glycero-3-phosphoglycerol (n-C16:1) [periplasm] => 2-Acyl-sn-glycero-3-phosphoglycerol (n-C16:1) [cytosol]

11. 2-Acyl-sn-glycero-3-phosphoglycerol (n-C18:0) transporter via facilitated diffusion (periplasm)
   2-Acyl-sn-glycero-3-phosphoglycerol (n-C18:0) [periplasm] => 2-Acyl-sn-glycero-3-phosphoglycerol (n-C18:0) [cytosol]

12. 2-Acyl-sn-glycero-3-phosphoglycerol (n-C18:1) transporter via facilitated diffusion (periplasm)
   2-Acyl-sn-glycero-3-phosphoglycerol (n-C18:1) [periplasm] => 2-Acyl-sn-glycero-3-phosphoglycerol (n-C18:1) [cytosol]

13. 2DHGLCNkt tpp
   H+ [periplasm] + 2-Dehydro-D-gluconate [periplasm] => H+ [cytosol] + 2-Dehydro-D-gluconate [cytosol]

14. 3OXOADPt LPAREN pp RPAREN
   H+ [periplasm] + 3-Oxoadipate [periplasm] <=> H+ [cytosol] + 3-Oxoadipate [cytosol]
   Genes: WP_073051743.1

15. 4-hydroxybenzoaldehyde transport in via proton symport  (periplasm)
   H+ [periplasm] + 4-Hydroxybenzaldehyde [periplasm] => H+ [cytosol] + 4-Hydroxybenzaldehyde [cytosol]

16. 4 hydroxyphenylacetate transport in via proton symport periplasm
   H+ [periplasm] + 4-Hydroxyphenylacetate [periplasm] => H+ [cytosol] + 4-Hydroxyphenylacetate [cytosol]
   Genes: WP_073052397.1 or WP_073055981.1

17. Acetate reversible transport via proton symport (periplasm)
   Acetate [periplasm] + H+ [periplasm] <=> Acetate [cytosol] + H+ [cytosol]
   Genes: WP_073052181.1

18. D-alanyl-D-alanine (DalaDala) transport via ABC system (periplasm)
   ATP [cytosol] + H2O [cytosol] + D-Alanyl-D-alanine [periplasm] => ADP [cytosol] + D-Alanyl-D-alanine [cytosol] + H+ [cytosol] + Phosphate [cytosol]
   Genes: (WP_073051709.1 and WP_073051710.1 and WP_073052744.1 and WP_073055992.1 and WP_073056523.1) or (WP_073051709.1 and WP_073051710.1 and WP_073055992.1 and WP_073056523.1 and WP_073056914.1) or (WP_073053877.1 and WP_073056675.1 and WP_073056678.1 and WP_073056681.1 and WP_073056967.1) or (WP_073056672.1 and WP_073056675.1 and WP_073056678.1 and WP_073056681.1 and WP_073056967.1)

19. Arsenite transporter via sodium antiport (periplasm)
   Arsenite [cytosol] + Sodium [periplasm] => Sodium [cytosol] + Arsenite [periplasm]
   Genes: WP_073057419.1

20. Arsenite efflux via ATP hydrolysis (periplasm), EC 3.6.3.16
   Arsenite [cytosol] + ATP [cytosol] + H2O [cytosol] => ADP [cytosol] + H+ [cytosol] + Phosphate [cytosol] + Arsenite [periplasm]
   Genes: WP_073053823.1

21. L-aspartate transport via ABC system (periplasm), EC 3.6.3.21
   ATP [cytosol] + H2O [cytosol] + L-Aspartate [periplasm] => ADP [cytosol] + L-Aspartate [cytosol] + H+ [cytosol] + Phosphate [cytosol]
   Genes: WP_073057341.1 and WP_073057343.1 and WP_073057346.1 and WP_073057577.1

22. Aspartate transport via proton symport (2 H) (periplasm)
   L-Aspartate [periplasm] + 2 H+ [periplasm] => L-Aspartate [cytosol] + 2 H+ [cytosol]
   Genes: WP_073052181.1

23. Butanesulfonate transport via ABC system (periplasm)
   ATP [cytosol] + H2O [cytosol] + Butanesulfonate [periplasm] => ADP [cytosol] + Butanesulfonate [cytosol] + H+ [cytosol] + Phosphate [cytosol]
   Genes: (WP_073052139.1 and WP_073053454.1 and WP_084527144.1) or (WP_073052139.1 and WP_073058503.1 and WP_084527144.1)

24. Benzoate transport in via proton symport (periplasm)
   H+ [periplasm] + Benzoate [periplasm] => H+ [cytosol] + Benzoate [cytosol]
   Genes: WP_073052181.1 or WP_084527883.1

25. Cellobiose transport via PEPPyr PTS
   Phosphoenolpyruvate [cytosol] + Cellobiose [extracellular space] => Pyruvate [cytosol] + 6pgg c [cytosol]

26. L-Cysteinylglycine (Cys-Gly) transport via ABC system (periplasm)
   ATP [cytosol] + H2O [cytosol] + Cys-Gly [periplasm] => ADP [cytosol] + Cys-Gly [cytosol] + H+ [cytosol] + Phosphate [cytosol]
   Genes: (WP_073053877.1 and WP_073056675.1 and WP_073056678.1 and WP_073056681.1 and WP_073056967.1) or (WP_073056672.1 and WP_073056675.1 and WP_073056678.1 and WP_073056681.1 and WP_073056967.1)

27. Choline transport via ABC system (periplasm)
   ATP [cytosol] + H2O [cytosol] + Choline [periplasm] => ADP [cytosol] + Choline [cytosol] + H+ [cytosol] + Phosphate [cytosol]
   Genes: (WP_073051852.1 and WP_073052186.1 and WP_073052187.1 and WP_084527150.1) or (WP_073052185.1 and WP_073052186.1 and WP_073052187.1 and WP_084527150.1)

28. CO2 transporter via diffusion (periplasm)
   CO2 [periplasm] <=> CO2 [cytosol]
   Genes: none (spontaneous)

29. L-carnitine outward transport (H+ antiport)
   L-Carnitine [periplasm] + H+ [periplasm] <=> L-Carnitine [cytosol] + H+ [cytosol]
   Genes: WP_073051743.1 or WP_073057142.1

30. Chromate transport via ABC system (periplasm)
   ATP [cytosol] + H2O [cytosol] + Chromate [periplasm] => ADP [cytosol] + H+ [cytosol] + Phosphate [cytosol] + Chromate [cytosol]
   Genes: WP_073053580.1 and WP_073053583.1 and WP_084527288.1 and WP_084527341.1

31. Crotonobetaine transport via ABC system (periplasm)
   ATP [cytosol] + H2O [cytosol] + Crotonobetaine [periplasm] => ADP [cytosol] + Crotonobetaine [cytosol] + H+ [cytosol] + Phosphate [cytosol]

32. Cronobetaine outward transport (H+ antiport)
   Crotonobetaine [periplasm] + H+ [periplasm] <=> Crotonobetaine [cytosol] + H+ [cytosol]
   Genes: WP_073051743.1 or WP_073057142.1

33. D-alanine transport in via proton symport (periplasm)
   D-Alanine [periplasm] + H+ [periplasm] => D-Alanine [cytosol] + H+ [cytosol]

34. D-arabinose transport via proton antiport (periplasm)
   H+ [periplasm] + D Arabinose [cytosol] => H+ [cytosol] + D Arabinose [periplasm]
   Genes: WP_073051602.1 or WP_073052291.1 or WP_084527664.1

35. 1-deoxy-d-xyluose transport
   H+ [periplasm] + 1-deoxy-D-xylulose [periplasm] => 1-deoxy-D-xylulose [cytosol] + H+ [cytosol]

36. Ethanesulfonate transport via ABC system (periplasm)
   ATP [cytosol] + H2O [cytosol] + Ethanesulfonate [periplasm] => ADP [cytosol] + Ethanesulfonate [cytosol] + H+ [cytosol] + Phosphate [cytosol]
   Genes: (WP_073052139.1 and WP_073052141.1 and WP_084527144.1) or (WP_073052139.1 and WP_073053454.1 and WP_084527144.1) or (WP_073052139.1 and WP_073058503.1 and WP_084527144.1) or (WP_073052207.1 and WP_073052208.1 and WP_073052209.1)

37. Ethanol reversible transport via diffusion (periplasm)
   Ethanol [periplasm] <=> Ethanol [cytosol]
   Genes: none (spontaneous)

38. Fatty-acid--CoA ligase (isobutanoate transport via vectoral Co-A coupling)
   ATP [cytosol] + CoA [cytosol] + H+ [periplasm] + Isobutyrate [periplasm] => AMP [cytosol] + H+ [cytosol] + Diphosphate [cytosol] + Isobutyryl-CoA [cytosol]

39. Iron (II) transport via ABC system (GTP) (periplasm)
   GTP [cytosol] + H2O [cytosol] + Fe2+ [periplasm] => Fe2+ [cytosol] + GDP [cytosol] + H+ [cytosol] + Phosphate [cytosol]
   Genes: WP_073053071.1

40. Iron (III) transport via ABC system (GTP) (periplasm)
   GTP [cytosol] + H2O [cytosol] + Fe3+ [periplasm] => Fe3+ [cytosol] + GDP [cytosol] + H+ [cytosol] + Phosphate [cytosol]
   Genes: WP_073053071.1

41. Enterochelin transport (secretion)
   Enterochelin [cytosol] + H+ [periplasm] => H+ [cytosol] + Enterochelin [periplasm]

42. D-fructose transport via PEP:Pyr PTS (periplasm)
   Phosphoenolpyruvate [cytosol] + D-Fructose [periplasm] => D-Fructose 1-phosphate [cytosol] + Pyruvate [cytosol]

43. Fumarate transport via proton symport (2 H) (periplasm)
   Fumarate [periplasm] + 2 H+ [periplasm] => Fumarate [cytosol] + 2 H+ [cytosol]
   Genes: WP_073052181.1

44. Sn-glycerol-3-phosphocholine transport via ABC system (periplasm)
   ATP [cytosol] + H2O [cytosol] + Sn-Glycero-3-phosphocholine [periplasm] => ADP [cytosol] + Sn-Glycero-3-phosphocholine [cytosol] + H+ [cytosol] + Phosphate [cytosol]
   Genes: (WP_073053726.1 and WP_073057908.1 and WP_073057909.1 and WP_073057910.1) or (WP_073057907.1 and WP_073057908.1 and WP_073057909.1 and WP_073057910.1)

45. Sn-glycerol-3-phosphoethanolamine transport via ABC system (periplasm)
   ATP [cytosol] + H2O [cytosol] + Sn-Glycero-3-phosphoethanolamine [periplasm] => ADP [cytosol] + Sn-Glycero-3-phosphoethanolamine [cytosol] + H+ [cytosol] + Phosphate [cytosol]
   Genes: (WP_073053726.1 and WP_073057908.1 and WP_073057909.1 and WP_073057910.1) or (WP_073057907.1 and WP_073057908.1 and WP_073057909.1 and WP_073057910.1)

46. Sn-glycerol-3-phosphoglycerol transport via ABC system (periplasm)
   ATP [cytosol] + H2O [cytosol] + Glycerophosphoglycerol [periplasm] => ADP [cytosol] + Glycerophosphoglycerol [cytosol] + H+ [cytosol] + Phosphate [cytosol]
   Genes: (WP_073053726.1 and WP_073057908.1 and WP_073057909.1 and WP_073057910.1) or (WP_073057907.1 and WP_073057908.1 and WP_073057909.1 and WP_073057910.1)

47. Sn-glycerol-3-phosphoethanolamine transport via ABC system (periplasm)
   ATP [cytosol] + H2O [cytosol] + Sn-Glycero-3-phospho-1-inositol [periplasm] => ADP [cytosol] + Sn-Glycero-3-phospho-1-inositol [cytosol] + H+ [cytosol] + Phosphate [cytosol]
   Genes: (WP_073053726.1 and WP_073057908.1 and WP_073057909.1 and WP_073057910.1) or (WP_073057907.1 and WP_073057908.1 and WP_073057909.1 and WP_073057910.1)

48. Sn-glycerol-3-phosphoserine transport via ABC system (periplasm)
   ATP [cytosol] + H2O [cytosol] + Glycerophosphoserine [periplasm] => ADP [cytosol] + Glycerophosphoserine [cytosol] + H+ [cytosol] + Phosphate [cytosol]
   Genes: (WP_073053726.1 and WP_073057908.1 and WP_073057909.1 and WP_073057910.1) or (WP_073057907.1 and WP_073057908.1 and WP_073057909.1 and WP_073057910.1)

49. D-galactose transport via ABC system (periplasm), EC 3.6.3.17
   ATP [cytosol] + H2O [cytosol] + D-Galactose [periplasm] => ADP [cytosol] + D-Galactose [cytosol] + H+ [cytosol] + Phosphate [cytosol]
   Genes: (WP_073054365.1 and WP_073055518.1 and WP_073055520.1) or (WP_073051330.1 and WP_073054445.1 and WP_073054447.1 and WP_073055518.1) or (WP_073054445.1 and WP_073054447.1 and WP_073055518.1 and WP_073055520.1)

50. L-galactonate transport via proton symport (periplasm)
   L-Galactonate [periplasm] + H+ [periplasm] => L-Galactonate [cytosol] + H+ [cytosol]

51. D-galacturonate transport via proton symport, reversible (periplasm)
   D-Galacturonate [periplasm] + H+ [periplasm] <=> D-Galacturonate [cytosol] + H+ [cytosol]
   Genes: WP_073050907.1

52. D-glucose transport via ABC system (periplasm), EC 3.6.3.17
   ATP [cytosol] + H2O [cytosol] + D-Glucose [periplasm] => ADP [cytosol] + D-Glucose [cytosol] + H+ [cytosol] + Phosphate [cytosol]
   Genes: WP_073057883.1 and WP_073057885.1 and WP_073057888.1 and WP_084527825.1

53. D-glucuronate transport via proton symport, reversible (periplasm)
   D-Glucuronate [periplasm] + H+ [periplasm] <=> D-Glucuronate [cytosol] + H+ [cytosol]
   Genes: WP_073050907.1

54. L-glutamate transport via ABC system (periplasm), EC 3.6.3.21
   ATP [cytosol] + H2O [cytosol] + L-Glutamate [periplasm] => ADP [cytosol] + L-Glutamate [cytosol] + H+ [cytosol] + Phosphate [cytosol]
   Genes: WP_073057341.1 and WP_073057343.1 and WP_073057346.1 and WP_073057577.1

55. Na+/glutamate symport (periplasm)
   L-Glutamate [periplasm] + Sodium [periplasm] => L-Glutamate [cytosol] + Sodium [cytosol]
   Genes: WP_073051733.1

56. Glycine betaine transport via ABC system (periplasm)
   ATP [cytosol] + H2O [cytosol] + Glycine betaine [periplasm] => ADP [cytosol] + Glycine betaine [cytosol] + H+ [cytosol] + Phosphate [cytosol]
   Genes: (WP_073052185.1 and WP_084527150.1) or (WP_073051852.1 and WP_073052186.1 and WP_073052187.1 and WP_084527150.1) or (WP_073052185.1 and WP_073052186.1 and WP_073052187.1 and WP_084527150.1)

57. Glycine betaine transport via proton symport (periplasm)
   Glycine betaine [periplasm] + H+ [periplasm] => Glycine betaine [cytosol] + H+ [cytosol]
   Genes: WP_073051743.1

58. Sn-Glycerol 2-phosphate transport via ABC system (periplasm)
   ATP [cytosol] + H2O [cytosol] + Glycerol 2-phosphate [periplasm] => ADP [cytosol] + Glycerol 2-phosphate [cytosol] + H+ [cytosol] + Phosphate [cytosol]
   Genes: (WP_073053726.1 and WP_073057908.1 and WP_073057909.1 and WP_073057910.1) or (WP_073057907.1 and WP_073057908.1 and WP_073057909.1 and WP_073057910.1)

59. Sn-Glycerol 3-phosphate transport via ABC system (periplasm), EC 3.6.3.20
   ATP [cytosol] + H2O [cytosol] + Glycerol 3-phosphate [periplasm] => ADP [cytosol] + Glycerol 3-phosphate [cytosol] + H+ [cytosol] + Phosphate [cytosol]
   Genes: (WP_073053726.1 and WP_073057908.1 and WP_073057909.1 and WP_073057910.1) or (WP_073057907.1 and WP_073057908.1 and WP_073057909.1 and WP_073057910.1)

60. Glycerol transport via channel (periplasm)
   Glycerol [cytosol] <=> Glycerol [periplasm]
   Genes: none (spontaneous)

61. Reduced glutathione via ABC system (periplasm)
   ATP [cytosol] + H2O [cytosol] + Reduced glutathione [periplasm] => ADP [cytosol] + Reduced glutathione [cytosol] + H+ [cytosol] + Phosphate [cytosol]
   Genes: (WP_073051710.1 and WP_073054732.1 and WP_073054827.1 and WP_073057747.1) or (WP_073051710.1 and WP_073054732.1 and WP_073057747.1 and WP_073057749.1)

62. Guanine transport in via proton symport (periplasm)
   Guanine [periplasm] + H+ [periplasm] => Guanine [cytosol] + H+ [cytosol]
   Genes: WP_084526867.1

63. H2O transport via diffusion (periplasm)
   H2O [periplasm] <=> H2O [cytosol]
   Genes: WP_073052558.1 (can also be spontaneous)

64. L-histidine transport via ABC system (periplasm), EC 3.6.3.21
   ATP [cytosol] + H2O [cytosol] + L-Histidine [periplasm] => ADP [cytosol] + H+ [cytosol] + L-Histidine [cytosol] + Phosphate [cytosol]
   Genes: (WP_073056043.1 and WP_073058661.1) or (WP_073057341.1 and WP_073057343.1 and WP_073057346.1 and WP_073057577.1) or (WP_073051714.1 and WP_073051715.1 and WP_073051716.1 and WP_073051717.1 and WP_073052747.1)

65. L-histidine reversible transport via proton symport (periplasm)
   H+ [periplasm] + L-Histidine [periplasm] <=> H+ [cytosol] + L-Histidine [cytosol]

66. H+/K+ gastric/non-gastric P-ATPase and ABC ATPase (periplasm), EC 3.6.3.12
   ATP [cytosol] + H2O [cytosol] + Potassium [periplasm] => ADP [cytosol] + Potassium [cytosol] + Phosphate [cytosol] + H+ [periplasm]
   Genes: WP_073050824.1 and WP_073050825.1 and WP_073050826.1

67. L-isoleucine transport via ABC system (periplasm)
   ATP [cytosol] + H2O [cytosol] + L-Isoleucine [periplasm] => ADP [cytosol] + H+ [cytosol] + L-Isoleucine [cytosol] + Phosphate [cytosol]
   Genes: (WP_073057341.1 and WP_073057343.1 and WP_073057346.1 and WP_073057577.1) or (WP_073051714.1 and WP_073052565.1 and WP_073052566.1 and WP_073052568.1 and WP_084527040.1) or (WP_073052563.1 and WP_073052565.1 and WP_073052566.1 and WP_073052567.1 and WP_073052568.1) or (WP_073052565.1 and WP_073052566.1 and WP_073052567.1 and WP_073052568.1 and WP_084527040.1)

68. Isethionate transport via ABC system (periplasm)
   ATP [cytosol] + H2O [cytosol] + Isethionic acid [periplasm] => ADP [cytosol] + H+ [cytosol] + Isethionic acid [cytosol] + Phosphate [cytosol]
   Genes: (WP_073052139.1 and WP_073052141.1 and WP_084527144.1) or (WP_073052139.1 and WP_073053454.1 and WP_084527144.1) or (WP_073052139.1 and WP_073058503.1 and WP_084527144.1) or (WP_073052207.1 and WP_073052208.1 and WP_073052209.1)

69. KDO(2)-lipid IV A transport via ABC system (periplasm)
   ATP [cytosol] + H2O [cytosol] + KDO(2)-lipid IV(A) [cytosol] => ADP [cytosol] + H+ [cytosol] + Phosphate [cytosol] + KDO(2)-lipid IV(A) [periplasm]
   Genes: WP_073053106.1 or WP_084527547.1 or WP_084527907.1

70. Lactose transport via proton aniport (periplasm)
   Lactose [cytosol] + H+ [periplasm] => H+ [cytosol] + Lactose [periplasm]
   Genes: WP_073051602.1 or WP_073052291.1

71. L-leucine transport via ABC system (periplasm)
   ATP [cytosol] + H2O [cytosol] + L-Leucine [periplasm] => ADP [cytosol] + H+ [cytosol] + L-Leucine [cytosol] + Phosphate [cytosol]
   Genes: (WP_073052565.1 and WP_073052566.1 and WP_073052567.1 and WP_073052568.1) or (WP_073057341.1 and WP_073057343.1 and WP_073057346.1 and WP_073057577.1) or (WP_073051714.1 and WP_073051715.1 and WP_073051716.1 and WP_073051717.1 and WP_073052747.1) or (WP_073051714.1 and WP_073052565.1 and WP_073052566.1 and WP_073052568.1 and WP_084527040.1) or (WP_073052563.1 and WP_073052565.1 and WP_073052566.1 and WP_073052567.1 and WP_073052568.1) or (WP_073052565.1 and WP_073052566.1 and WP_073052567.1 and WP_073052568.1 and WP_084527040.1)

72. D-Malate transport via proton symport (2 H) (periplasm)
   2 H+ [periplasm] + D-Malate [periplasm] => 2 H+ [cytosol] + D-Malate [cytosol]
   Genes: WP_073052181.1

73. Malate transport via proton symport (2 H) (periplasm)
   2 H+ [periplasm] + L-Malate [periplasm] => 2 H+ [cytosol] + L-Malate [cytosol]
   Genes: WP_073052181.1

74. Methanol reversible transport via diffusion (periplasm)
   Methanol [periplasm] <=> Methanol [cytosol]
   Genes: none (spontaneous)

75. L-methionine transport via ABC system (periplasm)
   ATP [cytosol] + H2O [cytosol] + L-Methionine [periplasm] => ADP [cytosol] + H+ [cytosol] + L-Methionine [cytosol] + Phosphate [cytosol]
   Genes: WP_073057341.1 and WP_073057343.1 and WP_073057346.1 and WP_073057577.1

76. Methanesulfonate transport via ABC system (periplasm)
   ATP [cytosol] + H2O [cytosol] + Methanesulfonate [periplasm] => ADP [cytosol] + H+ [cytosol] + Methanesulfonate [cytosol] + Phosphate [cytosol]
   Genes: (WP_073052139.1 and WP_073052141.1 and WP_084527144.1) or (WP_073052139.1 and WP_073053454.1 and WP_084527144.1) or (WP_073052139.1 and WP_073058503.1 and WP_084527144.1) or (WP_073052207.1 and WP_073052208.1 and WP_073052209.1)

77. Oxaloacetate transport via proton symport 2 H  periplasm
   2 H+ [periplasm] + Oxaloacetate [periplasm] => 2 H+ [cytosol] + Oxaloacetate [cytosol]
   Genes: WP_073052181.1

78. Orotate transport via proton symport (2 H) (periplasm)
   2 H+ [periplasm] + Orotate [periplasm] => 2 H+ [cytosol] + Orotate [cytosol]
   Genes: WP_073052181.1

79. Phosphatidate transport via ABC system (n-C12:0, periplasm)
   ATP [cytosol] + H2O [cytosol] + 1,2-didodecanoyl-sn-glycerol 3-phosphate [cytosol] => ADP [cytosol] + H+ [cytosol] + Phosphate [cytosol] + 1,2-didodecanoyl-sn-glycerol 3-phosphate [periplasm]
   Genes: WP_073053106.1 or WP_084527547.1 or WP_084527907.1

80. Phosphatidate transport via ABC system (n-C14:0, periplasm)
   ATP [cytosol] + H2O [cytosol] + 1,2-ditetradecanoyl-sn-glycerol 3-phosphate [cytosol] => ADP [cytosol] + H+ [cytosol] + Phosphate [cytosol] + 1,2-ditetradecanoyl-sn-glycerol 3-phosphate [periplasm]
   Genes: WP_073053106.1 or WP_084527547.1 or WP_084527907.1

Subsystem: Transport, Inner Membrane